L-arginine degradation via ADI pathway in Actinoplanes italicus

Class: Amino-acid degradation. Proteins placed by automatic annotation (unreviewed entries).

Sub-pathway: carbamoyl phosphate from L-arginine
Step 1 of 2: arginine deiminase (EC 3.5.3.6). Genes: arcA (CLV67_11058, A0A2T0K943), arcA (CLV67_108336, A0A2T0KBG3)
  L-arginine + H2O = L-citrulline + NH4(+) [RHEA:19597]
